# Carbapenem biosynthesis - Thalassoglobus polymorphus
KEGG pathway tpol00332
Organism: Thalassoglobus polymorphus (Prokaryotes > Bacteria > Planctomycetota > Thalassoglobus)
Projected from a reference pathway through KEGG orthologs, so not all of it need apply to this organism.
Class: Metabolism > Biosynthesis of other secondary metabolites

[Reactions]
  L-Glutamate => L-Glutamyl 5-phosphate. ATP + L-Glutamate <=> ADP + L-Glutamyl 5-phosphate (R00239, EC 2.7.2.11). Catalysed by glutamate 5-kinase: proB (Mal48_38410).
  L-Glutamyl 5-phosphate => L-Glutamate 5-semialdehyde. L-Glutamate 5-semialdehyde + Orthophosphate + NADP+ <=> L-Glutamyl 5-phosphate + NADPH + H+ (R03313, EC 1.2.1.41). Catalysed by glutamate-5-semialdehyde dehydrogenase: proA_2 (Mal48_18900).
  OA-6129 A => OA-6129 B2. OA-6129 A + 2-Oxoglutarate + Oxygen <=> OA-6129 B2 + Succinate + CO2 (R10735, EC 1.14.20.-). Catalysed by 2-oxoglutarate-dependent dioxygenase: Mal48_27590.
  8-Dehydroxythienamycin => Thienamycin. 8-Dehydroxythienamycin + 2-Oxoglutarate + Oxygen <=> Thienamycin + Succinate + CO2 (R13553, EC 1.14.20.-). Catalysed by 2-oxoglutarate-dependent dioxygenase: Mal48_27590.
